Lipoprotein biosynthesis (N-acyl transfer) in Altericroceibacterium spongiae

Class: Protein modification. Proteins placed by automatic annotation (unreviewed entries).

Member: apolipoprotein N-acyltransferase (EC 2.3.1.269). Genes: lnt (D6851_06030, A0A420ELL5)
  N-terminal S-1,2-diacyl-sn-glyceryl-L-cysteinyl-[lipoprotein] + a glycerophospholipid = N-acyl-S-1,2-diacyl-sn-glyceryl-L-cysteinyl-[lipoprotein] + a 2-acyl-sn-glycero-3-phospholipid + H(+) [RHEA:48228]
